Pathway: Proteasome - Streptomyces pluripotens
KEGG pathway splu03050
Organism: Streptomyces pluripotens (Prokaryotes > Bacteria > Actinomycetota > Streptomyces)
Derived from the reference map by orthology, which does not show that the pathway is active here.
Class: Genetic Information Processing > Folding, sorting and degradation

Genes:
* LK06_005035: proteasome ATPase [K13527]
* LK06_005010: proteasome subunit alpha [K03432; EC 3.4.25.1]
* LK06_005015: proteasome subunit beta [K03433; EC 3.4.25.1]
